Organism: Tistrella mobilis KA081020-065. Proteins placed by automatic annotation (unreviewed entries).

Sub-pathway: L-valine from pyruvate
Step 1 of 4: acetolactate synthase (EC 2.2.1.6). Genes: ilvI (TMO_d0067, I3TXY1), ilvH (TMO_d0068, I3TXY2)
  2 pyruvate + H(+) = (2S)-2-acetolactate + CO2 [RHEA:25249]
Step 2 of 4: ketol-acid reductoisomerase (NADP(+)) (EC 1.1.1.86); ketol-acid reductoisomerase [NAD(P)(+)] (EC 1.1.1.383). Genes: ilvC (TMO_d0069, I3TXY3)
  (2R)-2,3-dihydroxy-3-methylbutanoate + NADP(+) = (2S)-2-acetolactate + NADPH + H(+) [RHEA:22068]
  (2R,3R)-2,3-dihydroxy-3-methylpentanoate + NADP(+) = (S)-2-ethyl-2-hydroxy-3-oxobutanoate + NADPH + H(+) [RHEA:13493]
Step 3 of 4: dihydroxy-acid dehydratase (EC 4.2.1.9). Genes: ilvD (TMO_1504, I3TKQ5), ilvD (TMO_b0150, I3TTS0)
  (2R)-2,3-dihydroxy-3-methylbutanoate = 3-methyl-2-oxobutanoate + H2O [RHEA:24809]
  (2R,3R)-2,3-dihydroxy-3-methylpentanoate = (S)-3-methyl-2-oxopentanoate + H2O [RHEA:27694]
Step 4 of 4: branched-chain-amino-acid transaminase (EC 2.6.1.42). Genes: ilvE (TMO_c0139, I3TVG1)
  L-isoleucine + 2-oxoglutarate = (S)-3-methyl-2-oxopentanoate + L-glutamate [RHEA:24801]
  L-leucine + 2-oxoglutarate = 4-methyl-2-oxopentanoate + L-glutamate [RHEA:18321]
  L-valine + 2-oxoglutarate = 3-methyl-2-oxobutanoate + L-glutamate [RHEA:24813]

Pathway: L-valine biosynthesis (amino-acid biosynthesis) in Tistrella mobilis KA081020-065.
